# Thiamine Pyrophosphate Biosynthesis (PW491643)

Organism: Cetobacterium somerae ATCC BAA-474
Category: Metabolic
Propagated by homology from PW002028

## Summary
The biosynthesis of thiamin begins with a PRPP being degraded by reacting with a water molecule and an L-glutamine through a amidophosphoribosyl transferase resulting in the release of an L-glutamate, a diphosphate and a 5-phospho-beta-d-ribosylamine(PRA). The latter compound, PRA, is further degrade through a phosphoribosylamine glycine ligase by reacting with a glycine and an ATP. This reaction results in the release of a hydrogen ion, an ADP, a phosphate and a N1-(5-phospho-beta-d-ribosyl)glycinamide(GAR). GAR can be metabolized by two different phosphoribosylglycinamide formyltransferase. GAR reacts with a N10-formyl tetrahydrofolate, in this case 10-formyl-tetrahydrofolate mono-L-glutamate, through a phosphoribosylglycinamide formyltransferase 1 resulting in the release of a hydroge ion, a tetrahydrofolate and a N2-formyl-N1-(5-phospho-Beta-D-ribosyl)glycinamide(FGAR). On the other hand, GAR can react with a formate and an ATP molecule through a phosphoribosylglycinamide formyltransferase 2 resulting in a release of a ADP, a phosphate, a hydrogen ion and a FGAR. The FGAR compound gets degraded by interacting with a water molecule, an L-glutamine and an ATP molecule thorugh a phosphoribosylformylglycinamide synthase resulting in the release of a L-glutamate, a phosphate, an ADP molecule, a hydrogen ion and a 2-(formamido)-N1-(5-phopho-Beta-D-ribosyl)acetamidine (FGAM). This compound is further degraded by reacting with an ATP molecule through a phosphoribosylformylglycinamide cyclo-ligase resulting in the release of a phosphate, an ADP, a hydrogen ion and a 5-amino-1-(5-phospho-beta-d-ribosyl)imidazole (AIR). The AIR molecule is degraded by reacting with a S-adenosyl-L-methionine through a HMP-P synthase resulting in the release of 3 hydrogen ions, a carbon monoxide, a formate molecule, L-methionine, 5'-deoxyadenosine and 4- amino-2-methyl-5-phophomethylpyrimidine (HMP-P). This resulting compound is phosphorylated thorugh a ATP driven phosphohydroxymethylpyrimidine kinase resulting in the release of an ADP and 4-amino-2-methyl-5-diphosphomethylpyrimidine (HMP-PP). The resulting compound interacts with a thiazole tautomer and 2 hydrogen ion through a Thiamine phosphate synthase resulting in the release of a pyrophosphate, a carbon dioxide molecule and Thiamin phosphate. This compound is phosphorylated through an ATP driven thiamin monophosphate kinase resulting in a release of an ADP and a thiamin diphosphate.

## Proteins
Amidophosphoribosyltransferase; Phosphoribosylamine--glycine ligase; Phosphoribosylglycinamide formyltransferase; Phosphoribosylformylglycinamidine synthase; Phosphoribosylformylglycinamidine cyclo-ligase; Thiamine-phosphate synthase; Selenide, water dikinase; N5-carboxyaminoimidazole ribonucleotide synthase; Kinase

## Genes in the diagram
purF, purD, purN, HMPREF0202_01400, purM, glmE, thiE, HMPREF0202_00053, purK

## Compounds and other labels in the diagram
10-formyl-tetrahydrofolate mono-L-glutamate; 2-((2R,5Z)-2-Carboxy-4-methylthiazol-5(2H)-ylidene)ethyl phosphate; 2-(Formamido)-N1-(5-phospho-D-ribosyl)acetamidine; 4-amino-2-methyl-5-diphosphomethylpyrimidine; 4-amino-2-methyl-5-phosphomethylpyrimidine; 5'-Deoxyadenosine; 5'-Phosphoribosyl-N-formylglycinamide; 5-Aminoimidazole ribonucleotide; 5-Phosphoribosylamine; Adenosine diphosphate; Adenosine triphosphate; amidophosphoribosyltransferase; Carbon dioxide; Carbon monoxide; D-Glutamine; Formic acid; Glycine; Hydrogen Ion; L-Glutamic acid; L-Glutamine; L-Methionine; Magnesium; N1-(5-phospho-β-D-ribosyl)glycinamide; NADH; NADPH; Phosphate; Phosphoribosyl pyrophosphate; Potassium; Pyrophosphate; S-Adenosylmethionine; tetrahydropteroyl mono-L-glutamate; Thiamine monophosphate; Thiamine pyrophosphate; Water

## Reactions among these elements
1. 5-Phosphoribosylamine + Pyrophosphate + L-Glutamic acid <=> L-Glutamine + Phosphoribosyl pyrophosphate + Water; catalysed by Amidophosphoribosyltransferase, amidophosphoribosyl transferase